Coenzyme metabolism > chlorophyll metabolism > chlorophyll catabolism > PAO-phyllobilin pathway > magnesium dechelatase (SGR)
Chenopodium quinoa, MapMan bin assignment (PLAZA 5.0)

Identifier: 7.13.2.5.1
Parent bin: Coenzyme metabolism > chlorophyll metabolism > chlorophyll catabolism > PAO-phyllobilin pathway

Genes assigned to this bin (4):
AUR62010569, AUR62013457, AUR62017319, AUR62007681
